A KEGG organism pathway
Organism: Actinobacillus porcitonsillarum (Prokaryotes > Bacteria > other Gammaproteobacteria > Actinobacillus)
Genes are placed on KEGG's reference pathway by orthology. The organism may not use every step.

Reactions
- L-Tyrosine <=> 3-(4-Hydroxyphenyl)pyruvate. L-Tyrosine + 2-Oxoglutarate <=> 3-(4-Hydroxyphenyl)pyruvate + L-Glutamate (R00734, EC 2.6.1.1, 2.6.1.9). Catalysed by aspartate aminotransferase: DDU33_08385; histidinol-phosphate aminotransferase: DDU33_07735, DDU33_00335.
- Prephenate => 3-(4-Hydroxyphenyl)pyruvate. Prephenate + NAD+ <=> 3-(4-Hydroxyphenyl)pyruvate + CO2 + NADH + H+ (R01728, EC 1.3.1.12). Catalysed by chorismate mutase / prephenate dehydrogenase: DDU33_00495.

The pathway described above: Novobiocin biosynthesis - Actinobacillus porcitonsillarum
KEGG pathway apor00401
Class: Metabolism > Biosynthesis of other secondary metabolites
